Organism: Passerina amoena. Proteins placed by automatic annotation (unreviewed entries).

Sub-pathway: dUMP from dCTP (dUTP route)
Step 2 of 2: dUTP diphosphatase (EC 3.6.1.23). Genes: Dut (PASAMO_R08561, A0A852D4K2)
  dUTP + H2O = dUMP + diphosphate + H(+) [RHEA:10248]

Pathway: dUMP biosynthesis (pyrimidine metabolism) in Passerina amoena.
